A KEGG organism pathway
Organism: Blastomonas fulva (Prokaryotes > Bacteria > Alphaproteobacteria > Blastomonas)
Projected from a reference pathway through KEGG orthologs, so not all of it need apply to this organism.

[Reactions]
- 4-Methylcatechol => 3-Methyl-cis,cis-hexadienedioate. 4-Methylcatechol + Oxygen <=> 3-Methyl-cis,cis-hexadienedioate (R05299, EC 1.13.11.1). Catalysed by catechol 1,2-dioxygenase: B5J99_01005.
- 3-Methyl-cis,cis-hexadienedioate => 4-Methylmuconolactone. 4-Methylmuconolactone <=> 3-Methyl-cis,cis-hexadienedioate (R05300, EC 5.5.1.1). Catalysed by muconate cycloisomerase: B5J99_01015.
- 3-Methyl-cis,cis-hexadienedioate <=> 3-Methylmuconolactone (R09229, EC 5.5.1.1). Catalysed by muconate cycloisomerase: B5J99_01015.
- 3-Chloro-2-methyldienelactone => 3-Chloro-2-methylmaleylacetate. 3-Chloro-2-methyldienelactone + H2O <=> 3-Chloro-2-methylmaleylacetate (R09220, EC 3.1.1.45). Catalysed by carboxymethylenebutenolidase: B5J99_06225.
- 2-Chloro-5-methyl-cis-dienelactone => 2-Chloro-5-methylmaleylacetate. 2-Chloro-5-methyl-cis-dienelactone + H2O <=> 2-Chloro-5-methylmaleylacetate (R09222, EC 3.1.1.45). Catalysed by carboxymethylenebutenolidase: B5J99_06225.
- 4-Hydroxyisophthalate => 3,4-Dihydroxybenzoate. 4-Hydroxyisophthalate + Oxygen + NADH + H+ <=> 3,4-Dihydroxybenzoate + H2O + NAD+ + CO2 (R11197, EC 1.14.13.-). Catalysed by 4-hydroxyisophthalate hydroxylase: B5J99_08185.
- 4-Hydroxyisophthalate => 3,4-Dihydroxybenzoate. 4-Hydroxyisophthalate + Oxygen + NADPH + H+ <=> 3,4-Dihydroxybenzoate + H2O + NADP+ + CO2 (R11198, EC 1.14.13.-). Catalysed by 4-hydroxyisophthalate hydroxylase: B5J99_08185.

Name of this pathway: Toluene degradation - Blastomonas fulva
KEGG pathway bfw00623
Class: Metabolism > Xenobiotics biodegradation and metabolism
